Menaquinone biosynthesis in Fervidicella metallireducens AeB

Class: Quinol/quinone metabolism. Proteins placed by automatic annotation (unreviewed entries).

Other members. Genes: Q428_02740 (A0A017RZJ6)
